Pathway: Histidine metabolism - Swingsia samuiensis
KEGG pathway ssam00340
Organism: Swingsia samuiensis (Prokaryotes > Bacteria > Alphaproteobacteria > Swingsia)
Genes are placed on KEGG's reference pathway by orthology. The organism may not use every step.
Class: Metabolism > Amino acid metabolism

Histidine biosynthesis, PRPP => histidine (module M00026, partly present):
Step 1: 5-Phospho-alpha-D-ribose 1-diphosphate <=> 1-(5-Phospho-D-ribosyl)-ATP. 1-(5-Phospho-D-ribosyl)-ATP + Diphosphate <=> ATP + 5-Phospho-alpha-D-ribose 1-diphosphate (R01071, EC 2.4.2.17). Catalysed by ATP phosphoribosyltransferase: E3D00_04280; ATP phosphoribosyltransferase regulatory subunit: E3D00_06285.
Step 2: 1-(5-Phospho-D-ribosyl)-ATP => Phosphoribosyl-AMP. 1-(5-Phospho-D-ribosyl)-ATP + H2O <=> Phosphoribosyl-AMP + Diphosphate (R04035, EC 3.6.1.31). Catalysed by phosphoribosyl-ATP pyrophosphohydrolase: E3D00_09990, E3D00_06515.
Step 3: Phosphoribosyl-AMP => 5-(5-Phospho-D-ribosylaminoformimino)-1-(5-phosphoribosyl)-imidazole-4-carboxamide. Phosphoribosyl-AMP + H2O <=> 5-(5-Phospho-D-ribosylaminoformimino)-1-(5-phosphoribosyl)-imidazole-4-carboxamide (R04037, EC 3.5.4.19). Catalysed by phosphoribosyl-AMP cyclohydrolase: hisI (E3D00_09005).
Step 4: 5-(5-Phospho-D-ribosylaminoformimino)-1-(5-phosphoribosyl)-imidazole-4-carboxamide => N-(5'-Phospho-D-1'-ribulosylformimino)-5-amino-1-(5''-phospho-D-ribosyl)-4-imidazolecarboxamide. Reaction R04640. No gene is listed for this step.
Step 5: N-(5'-Phospho-D-1'-ribulosylformimino)-5-amino-1-(5''-phospho-D-ribosyl)-4-imidazolecarboxamide => D-erythro-1-(Imidazol-4-yl)glycerol 3-phosphate. N-(5'-Phospho-D-1'-ribulosylformimino)-5-amino-1-(5''-phospho-D-ribosyl)-4-imidazolecarboxamide + L-Glutamine <=> D-erythro-1-(Imidazol-4-yl)glycerol 3-phosphate + 1-(5'-Phosphoribosyl)-5-amino-4-imidazolecarboxamide + L-Glutamate (R04558, EC 4.3.2.10). Catalysed by imidazole glycerol-phosphate synthase subunit HisF: hisF (E3D00_09985); imidazole glycerol-phosphate synthase subunit HisH: hisH (E3D00_09975).
Step 6: D-erythro-1-(Imidazol-4-yl)glycerol 3-phosphate => 3-(Imidazol-4-yl)-2-oxopropyl phosphate. D-erythro-1-(Imidazol-4-yl)glycerol 3-phosphate <=> 3-(Imidazol-4-yl)-2-oxopropyl phosphate + H2O (R03457, EC 4.2.1.19). Catalysed by imidazoleglycerol-phosphate dehydratase: hisB (E3D00_09965).
Step 7: 3-(Imidazol-4-yl)-2-oxopropyl phosphate <=> L-Histidinol phosphate. L-Histidinol phosphate + 2-Oxoglutarate <=> 3-(Imidazol-4-yl)-2-oxopropyl phosphate + L-Glutamate (R03243, EC 2.6.1.9). Catalysed by histidinol-phosphate aminotransferase: E3D00_06815.
Step 8: L-Histidinol phosphate => L-Histidinol. L-Histidinol phosphate + H2O <=> L-Histidinol + Orthophosphate (R03013, EC 3.1.3.15). Catalysed by histidinol-phosphatase: E3D00_00320.
Step 9: L-Histidinol => L-Histidinal. L-Histidinol + NAD+ <=> L-Histidinal + NADH + H+ (R03012, EC 1.1.1.23). Catalysed by histidinol dehydrogenase: hisD (E3D00_04285).
Step 10: L-Histidinal => L-Histidine. L-Histidinal + H2O + NAD+ <=> L-Histidine + NADH + H+ (R01163, EC 1.1.1.23). Catalysed by histidinol dehydrogenase: hisD.
